Pathway: RNA degradation - Nonlabens sp. MB-3u-79
KEGG pathway nob03018
Organism: Nonlabens sp. MB-3u-79 (Prokaryotes > Bacteria > Bacteroidota > Nonlabens)
The steps and any description are KEGG's general ones. This genome's genes are matched to them by orthology.
Class: Genetic Information Processing > Folding, sorting and degradation

[Genes]
- CW736_07490: phosphopyruvate hydratase [K01689; EC 4.2.1.11]
- CW736_02590: polyribonucleotide nucleotidyltransferase [K00962; EC 2.7.7.8]
- CW736_07560: DEAD/DEAH box helicase [K11927; EC 5.6.2.7]
- CW736_13365: RNA helicase [K11927; EC 5.6.2.7]
- CW736_13695: DEAD/DEAH box helicase [K11927; EC 5.6.2.7]
- rnr (CW736_04410): ribonuclease R [K12573; EC 3.1.13.1]
- CW736_11335: RNA helicase [K05592; EC 5.6.2.7]
- CW736_10465: RecQ family ATP-dependent DNA helicase [K03654; EC 5.6.2.4]
- recQ (CW736_00450): DNA helicase RecQ [K03654; EC 5.6.2.4]
- recQ (CW736_03495): DNA helicase RecQ [K03654; EC 5.6.2.4]
- CW736_01530: transcription termination factor Rho [K03628]
- rny (CW736_01085): ribonuclease Y [K18682; EC 3.1.-.-]
- pfkA (CW736_11205): 6-phosphofructokinase [K00850; EC 2.7.1.11]
- CW736_10150: molecular chaperone DnaK [K04043]
- groL (CW736_06695): chaperonin GroEL [K04077; EC 5.6.1.7]
- ppk1 (CW736_09595): polyphosphate kinase 1 [K00937; EC 2.7.4.1]
- CW736_01245: tRNA nucleotidyltransferase [K00970; EC 2.7.7.19]
